Alpha-ribazole biosynthesis in Rhodococcoides kyotonense

Class: Nucleoside biosynthesis. Proteins placed by automatic annotation (unreviewed entries).

Sub-pathway: alpha-ribazole from 5,6-dimethylbenzimidazole
Step 1 of 2: nicotinate-nucleotide--dimethylbenzimidazole phosphoribosyltransferase (EC 2.4.2.21). Genes: cobT (A3K89_00760, A0A177YQT7), cobT (SAMN05421642_111194, A0A239KXA4)
  5,6-dimethylbenzimidazole + nicotinate beta-D-ribonucleotide = alpha-ribazole 5'-phosphate + nicotinate + H(+) [RHEA:11196]
